Homologous recombination - Bacillus sonorensis
KEGG pathway bson03440
Organism: Bacillus sonorensis (Prokaryotes > Bacteria > Bacilli > Bacillus)
The steps and any description are KEGG's general ones. This genome's genes are matched to them by orthology.
Class: Genetic Information Processing > Replication and repair

Genes:
  recJ (S101395_01603): Single-stranded-DNA-specific exonuclease RecJ [K07462; EC 3.1.-.-]
  S101395_02772: Putative SPBc2 prophage-derived single-strand DNA-specific exonuclease YorK [K07462; EC 3.1.-.-]
  S101395_00520: Single-stranded DNA-binding protein [K03111]
  S101395_05061: Single-stranded DNA-binding protein [K03111]
  S101395_00004: DNA replication and repair protein RecF [K03629]
  S101395_01815: DNA repair protein RecO [K03584]
  S101395_00030: Recombination protein RecR [K06187]
  S101395_03035: Protein RecA [K03553]
  S101395_01441: DNA-directed DNA polymerase [K02335; EC 2.7.7.7]
  ruvA (S101395_01590): DNA helicase [K03550]
  ruvB (S101395_01591): DNA helicase [K03551; EC 5.6.2.4]
  ruvC (S101395_01153): Crossover junction endodeoxyribonuclease [K01159; EC 3.1.21.10]
  S101395_03968: Crossover junction endodeoxyribonuclease [K01159; EC 3.1.21.10]
  recG (S101395_03145): DNA helicase [K03655; EC 5.6.2.4]
  recD (S101395_01619): Exodeoxyribonuclease V [K03581; EC 3.1.11.5]
  dnaE (S101395_01427): DNA-directed DNA polymerase [K02337; EC 2.7.7.7]
  S101395_02769: DNA-directed DNA polymerase [K02337; EC 2.7.7.7]
  S101395_02771: DNA-directed DNA polymerase [K02337; EC 2.7.7.7]
  polC (S101395_03073): DNA-directed DNA polymerase [K03763; EC 2.7.7.7]
  dnaN (S101395_00002): DNA-directed DNA polymerase [K02338; EC 2.7.7.7]
  dnaX (S101395_00028): DNA-directed DNA polymerase [K02343; EC 2.7.7.7]
  holA (S101395_01785): DNA-directed DNA polymerase [K02340; EC 2.7.7.7]
  holB (S101395_00045): DNA-directed DNA polymerase [K02341; EC 2.7.7.7]
  dnaQ (S101395_03971): DNA-directed DNA polymerase [K02342; EC 2.7.7.7]
  priA (S101395_03160): Primosomal protein N' [K04066; EC 5.6.2.4]
